Peptidoglycan recycling in Salinisphaera japonica YTM-1

Class: Cell wall biogenesis. Proteins placed by automatic annotation (unreviewed entries).

Member: anhydro-N-acetylmuramic acid kinase (EC 2.7.1.170). Genes: anmK (SAJA_13420, A0A423PHU6)
  1,6-anhydro-N-acetyl-beta-muramate + ATP + H2O = N-acetyl-D-muramate 6-phosphate + ADP + H(+) [RHEA:24952]
Member: UDP-N-acetylmuramate L-alanyl-gamma-D-glutamyl-meso-2,6-diaminoheptanedioate ligase (EC 6.3.2.45). Genes: mpl (SAJA_06350, A0A423PUW2)
  UDP-N-acetyl-alpha-D-muramate + L-alanyl-gamma-D-glutamyl-meso-2,6-diaminopimelate + ATP = UDP-N-acetyl-alpha-D-muramoyl-L-alanyl-gamma-D-glutamyl-meso-2,6-diaminopimelate + ADP + phosphate + H(+) [RHEA:29563]
